Organism: Medicago truncatula
Source: MapMan bin assignment (PLAZA 5.0)

Genes assigned to this bin (1):
- Medtr5g042420

MapMan bin: Photosynthesis > photophosphorylation > chlororespiration > NADH dehydrogenase-like (NDH) complex > subcomplex B > component PnsB5/NDH18
Identifier: 1.1.8.1.3.5
Parent bin: Photosynthesis > photophosphorylation > chlororespiration > NADH dehydrogenase-like (NDH) complex > subcomplex B
